Organism: Mus musculus (translated from human by orthology)
Modification: phosphorylation
Evidence: text mining, prediction, high-throughput screens or automatic expansion of pathway diagrams; not curated as such by hand; the effect may be indirect

Proteins and sites reported downstream:
Rb1: Ser773 [REACH; PMID 28892048]; Ser800 [REACH; PMID 17475325]; Ser804 [REACH; PMID 17475325]

Upstream protein: Cdkn2b
Protein name: Cyclin-dependent kinase 4 inhibitor B